Organism: Tuber borchii. Proteins placed by automatic annotation (unreviewed entries).

Member. Genes: B9Z19DRAFT_975524 (A0A2T6ZXN3)
  ATP + H2O = ADP + phosphate + H(+) [RHEA:13065]
Other members. Genes: MEF1 (B9Z19DRAFT_998475, A0A2T6ZGY5)

Pathway: polypeptide chain elongation (protein biosynthesis) in Tuber borchii.
